# Phenylalanine, tyrosine and tryptophan biosynthesis - Mycolicibacterium litorale
KEGG pathway mll00400
Organism: Mycolicibacterium litorale (Prokaryotes > Bacteria > Actinomycetota > Mycolicibacterium)
Projected from a reference pathway through KEGG orthologs, so not all of it need apply to this organism.
Only part of this genome's gene assignments is listed here.
Class: Metabolism > Amino acid metabolism

Reactions:
  Phosphoenolpyruvate + D-Erythrose 4-phosphate => 2-Dehydro-3-deoxy-D-arabino-heptonate 7-phosphate. Phosphoenolpyruvate + D-Erythrose 4-phosphate + H2O <=> 2-Dehydro-3-deoxy-D-arabino-heptonate 7-phosphate + Orthophosphate (R01826, EC 2.5.1.54). Catalysed by 3-deoxy-7-phosphoheptulonate synthase: B1R94_11145.
  Indoleglycerol phosphate <=> L-Tryptophan. L-Serine + Indoleglycerol phosphate <=> L-Tryptophan + D-Glyceraldehyde 3-phosphate + H2O (R02722, EC 4.2.1.20). Catalysed by tryptophan synthase alpha chain: B1R94_15325.
  Prephenate => Phenylpyruvate. Prephenate <=> Phenylpyruvate + H2O + CO2 (R01373, EC 4.2.1.51). Catalysed by prephenate dehydratase: B1R94_27420.
  L-Arogenate => L-Phenylalanine. L-Arogenate <=> L-Phenylalanine + H2O + CO2 (R00691, EC 4.2.1.51). Catalysed by prephenate dehydratase: B1R94_27420.
  Indoleglycerol phosphate <=> Indole. Indoleglycerol phosphate <=> Indole + D-Glyceraldehyde 3-phosphate (R02340, EC 4.2.1.20). Catalysed by tryptophan synthase alpha chain: B1R94_15325.
  Indole => L-Tryptophan. L-Serine + Indole <=> L-Tryptophan + H2O (R00674, EC 4.2.1.20). Catalysed by tryptophan synthase alpha chain: B1R94_15325.

Modules complete in this genome:
  Shikimate pathway, phosphoenolpyruvate + erythrose-4P => chorismate (M00022)
